RNA biosynthesis > RNA polymerase I-dependent transcription > TFIf basal transcription factor heterodimer > small subunit
Secale cereale, MapMan bin assignment (PLAZA 5.0)

Identifier: 15.2.5.1
Parent bin: RNA biosynthesis > RNA polymerase I-dependent transcription > TFIf basal transcription factor heterodimer

Genes assigned to this bin (1):
- GWHGASIY014696
